Organism: Panicum virgatum
Source: PlantRegMap (part 2 of 6)

Genes with the motif in their promoter, continued:
Pavir.9NG463100 Pavir.4KG112200 Pavir.5KG032800 Pavir.5KG388800 Pavir.J462400 Pavir.9KG474200 Pavir.6NG314100 Pavir.3NG181900 Pavir.7NG376800 Pavir.9NG281100 Pavir.5NG032100 Pavir.9KG189800 Pavir.3KG131200 Pavir.1KG503600 Pavir.J067300 Pavir.1NG103100 Pavir.5NG180500 Pavir.2KG034100 Pavir.9NG580800 Pavir.2KG257800 Pavir.3KG528700 Pavir.2NG524300 Pavir.9NG278500 Pavir.8NG252000 Pavir.3KG307600
Pavir.2KG497100 Pavir.2KG489100 Pavir.5NG500100 Pavir.2KG569100 Pavir.5NG620500 Pavir.4KG261000 Pavir.4KG244800 Pavir.9NG788100 Pavir.J473500 Pavir.2KG124200 Pavir.3NG203500 Pavir.9KG551100 Pavir.8KG395600 Pavir.9NG621100 Pavir.3KG301400 Pavir.1NG512200 Pavir.3NG089700 Pavir.6KG124200 Pavir.2NG609100 Pavir.3KG061900 Pavir.9KG400900 Pavir.2KG248900 Pavir.9NG451600 Pavir.9KG640900 Pavir.7NG328000
Pavir.6KG356400 Pavir.1KG332300 Pavir.2NG651100 Pavir.5KG222100 Pavir.1KG535300 Pavir.5NG337700 Pavir.7NG445400 Pavir.7NG264800 Pavir.5KG033200 Pavir.J215700 Pavir.6KG382700 Pavir.3NG206600 Pavir.9NG713100 Pavir.2KG513600 Pavir.8NG022200 Pavir.2KG071300 Pavir.9KG579900 Pavir.1NG383100 Pavir.3KG517600 Pavir.J022900 Pavir.3KG319000 Pavir.2KG100100 Pavir.2KG258600 Pavir.7KG367000 Pavir.9KG455100
Pavir.5NG295000 Pavir.J606000 Pavir.6NG040300 Pavir.2KG204900 Pavir.8KG200100 Pavir.8NG191500 Pavir.2NG598600 Pavir.2NG066300 Pavir.7NG307000 Pavir.4NG166700 Pavir.8KG306300 Pavir.J392000 Pavir.5KG067000 Pavir.4NG312400 Pavir.3NG051600 Pavir.5NG187100 Pavir.5NG549900 Pavir.4KG067200 Pavir.9NG181800 Pavir.J627200 Pavir.5NG609900 Pavir.1KG146400 Pavir.6KG290700 Pavir.5KG423600 Pavir.3NG070600
Pavir.3NG309600 Pavir.8KG057700 Pavir.4KG216800 Pavir.7NG242200 Pavir.1NG162600 Pavir.2KG310300 Pavir.5KG577800 Pavir.1NG555500 Pavir.6KG128800 Pavir.4KG279000 Pavir.3KG070500 Pavir.5KG729200 Pavir.9KG605400 Pavir.1KG422000 Pavir.2KG020900 Pavir.5NG105200 Pavir.J387000 Pavir.6KG392400 Pavir.2KG476300 Pavir.8KG113300 Pavir.3KG433700 Pavir.J154900 Pavir.2KG091500 Pavir.6NG085300 Pavir.2NG383100
Pavir.3NG280700 Pavir.8NG271600 Pavir.4NG037600 Pavir.9KG373500 Pavir.3KG463500 Pavir.4KG098600 Pavir.8KG375300 Pavir.7NG056300 Pavir.5KG286900 Pavir.2KG311600 Pavir.6NG126000 Pavir.2NG604300 Pavir.1KG415500 Pavir.1NG324700 Pavir.2KG553100 Pavir.7KG243500 Pavir.2NG214600 Pavir.8KG357200 Pavir.6NG151000 Pavir.9KG109400 Pavir.6NG077400 Pavir.6NG181500 Pavir.1KG071900 Pavir.J090600 Pavir.9NG524900
Pavir.9KG281700 Pavir.3NG052800 Pavir.3KG480100 Pavir.8KG250500 Pavir.7KG343000 Pavir.5NG031800 Pavir.9NG687500 Pavir.4NG317800 Pavir.5KG511000 Pavir.8KG204400 Pavir.9KG285200 Pavir.2NG546700 Pavir.4KG288100 Pavir.5NG259200 Pavir.7NG134900 Pavir.9NG744000 Pavir.4KG135400 Pavir.3KG572100 Pavir.5KG442900 Pavir.5NG305500 Pavir.3NG138200 Pavir.2NG488100 Pavir.J381400 Pavir.9KG345500 Pavir.4KG168300
Pavir.2KG190000 Pavir.3KG091500 Pavir.4NG276800 Pavir.2KG560100 Pavir.7KG420100 Pavir.1NG107100 Pavir.3KG052100 Pavir.2NG209500 Pavir.1KG212900 Pavir.5KG247700 Pavir.6KG253700 Pavir.9NG064100 Pavir.9NG006500 Pavir.9KG465900 Pavir.3KG132500 Pavir.1NG183200 Pavir.8KG397000 Pavir.7NG035700 Pavir.3KG005000 Pavir.8NG184900 Pavir.9KG138300 Pavir.8NG257300 Pavir.1NG263100 Pavir.3KG524500 Pavir.7KG028800
Pavir.5KG556800 Pavir.3KG363000 Pavir.6KG186800 Pavir.9KG476100 Pavir.J279800 Pavir.7KG379900 Pavir.7NG262800 Pavir.9NG026100 Pavir.5KG286500 Pavir.4NG324400 Pavir.3KG087300 Pavir.3NG007200 Pavir.J534200 Pavir.2NG351700 Pavir.9NG641800 Pavir.5KG723500 Pavir.9NG841600 Pavir.9KG475200 Pavir.9NG249300 Pavir.9NG831000 Pavir.J532900 Pavir.9NG084600 Pavir.5NG571000 Pavir.2KG067300 Pavir.J316700
Pavir.8KG364500 Pavir.1NG060000 Pavir.3KG104900 Pavir.J533000 Pavir.1KG206600 Pavir.5KG491800 Pavir.5KG412800 Pavir.4NG270500 Pavir.8KG354200 Pavir.6NG220600 Pavir.5KG324100 Pavir.J133100 Pavir.9KG137700 Pavir.3NG008000 Pavir.5KG492700 Pavir.7KG203600 Pavir.7NG352500 Pavir.5KG473900 Pavir.6KG394800 Pavir.8KG363400 Pavir.7NG186200 Pavir.1KG080800 Pavir.3KG182000 Pavir.3KG180600 Pavir.7NG308900
Pavir.2NG075400 Pavir.5KG074300 Pavir.1KG418000 Pavir.2NG199500 Pavir.5KG170200 Pavir.2NG629600 Pavir.2KG180200 Pavir.9KG158500 Pavir.3KG254100 Pavir.2NG149200 Pavir.9KG451000 Pavir.6KG104100 Pavir.6KG342900 Pavir.5NG349200 Pavir.4KG138900 Pavir.4KG344200 Pavir.9NG254500 Pavir.4KG089300 Pavir.2NG393200 Pavir.9KG327400 Pavir.9NG520800 Pavir.5NG055200 Pavir.7NG022200 Pavir.2NG429800 Pavir.8KG131700
Pavir.2KG464200 Pavir.5KG259400 Pavir.5KG463200 Pavir.9NG476300 Pavir.J220300 Pavir.4KG117600 Pavir.3KG184400 Pavir.3KG458500 Pavir.5NG228000 Pavir.3KG062200 Pavir.2KG558300 Pavir.4NG212500 Pavir.9NG574400 Pavir.1KG313800 Pavir.1KG003200 Pavir.7NG439200 Pavir.2KG004400 Pavir.5KG416500 Pavir.6NG215700 Pavir.5NG504800 Pavir.2NG198500 Pavir.9KG442100 Pavir.J402700 Pavir.2NG307900 Pavir.1NG034600
Pavir.1KG135000 Pavir.9NG134500 Pavir.3KG081400 Pavir.5NG616300 Pavir.3KG443300 Pavir.9NG804600 Pavir.1KG014200 Pavir.2KG418600 Pavir.2NG207400 Pavir.9KG336300 Pavir.7KG269500 Pavir.6KG312400 Pavir.J290900 Pavir.7NG277300 Pavir.J759400 Pavir.9KG156400 Pavir.8KG067400 Pavir.2NG036200 Pavir.2KG304800 Pavir.7KG422900 Pavir.9KG276800 Pavir.1KG040700 Pavir.7NG113900 Pavir.2KG464900 Pavir.5NG124900
Pavir.6KG187400 Pavir.6KG208500 Pavir.9NG074700 Pavir.6KG268700 Pavir.1KG517600 Pavir.2NG265100 Pavir.6KG272800 Pavir.7NG426500 Pavir.5NG586800 Pavir.9NG190800 Pavir.2KG349500 Pavir.9NG251100 Pavir.9KG116000 Pavir.4NG181800 Pavir.6KG101600 Pavir.3KG484300 Pavir.9KG619800 Pavir.1NG556700 Pavir.8NG123400 Pavir.5KG669400 Pavir.9NG329000 Pavir.5KG537700 Pavir.8KG078200 Pavir.9NG532300 Pavir.1NG023000
Pavir.7NG188000 Pavir.7KG204900 Pavir.2NG175700 Pavir.6KG147700 Pavir.9KG149000 Pavir.9NG322000 Pavir.9NG308200 Pavir.2NG236100 Pavir.4NG131100 Pavir.9KG445800 Pavir.5KG653800 Pavir.J006900 Pavir.9NG223200 Pavir.1KG363500 Pavir.6NG094000 Pavir.4KG364200 Pavir.9NG295300 Pavir.6KG166300 Pavir.6KG357200 Pavir.5NG224000 Pavir.8KG215300 Pavir.5KG069900 Pavir.3KG065100 Pavir.9KG434600 Pavir.4NG188900
Pavir.9NG634200 Pavir.5NG589300 Pavir.7NG320600 Pavir.4KG087100 Pavir.8KG012600 Pavir.2KG096900 Pavir.8KG320200 Pavir.9NG811100 Pavir.9KG390200 Pavir.7NG232800 Pavir.7NG282400 Pavir.1NG089800 Pavir.8NG067600 Pavir.9NG407200 Pavir.8KG179300 Pavir.J205400 Pavir.1NG404600 Pavir.1KG451500 Pavir.4KG031500 Pavir.3KG507000 Pavir.3NG117000 Pavir.1KG222100 Pavir.3KG062600 Pavir.7KG235300 Pavir.4NG109900
Pavir.9NG406300 Pavir.9KG205100 Pavir.3NG110400 Pavir.5KG050600 Pavir.1NG269100 Pavir.4KG247500 Pavir.2NG271800 Pavir.1KG316700 Pavir.9NG701300 Pavir.9NG127000 Pavir.J112300 Pavir.9NG822700 Pavir.6KG385100 Pavir.3NG318600 Pavir.1KG276800 Pavir.7NG251300 Pavir.1NG475000 Pavir.9NG820900 Pavir.2NG339200 Pavir.4NG181700 Pavir.6KG118100 Pavir.3KG508800 Pavir.4KG395700 Pavir.7NG118500 Pavir.3KG456400
Pavir.J146300 Pavir.4NG078600 Pavir.J288400 Pavir.9KG416900 Pavir.5KG033500 Pavir.6KG244000 Pavir.5KG442000 Pavir.2NG414700 Pavir.1NG372400 Pavir.1NG160400 Pavir.J306400 Pavir.2NG236600 Pavir.6KG096900 Pavir.3KG475700 Pavir.7NG128200 Pavir.5KG081000 Pavir.4KG389400 Pavir.3KG530100 Pavir.4KG150000 Pavir.4KG222600 Pavir.2NG157500 Pavir.J597900 Pavir.9NG613700 Pavir.7NG208600 Pavir.J445900
Pavir.5KG662700 Pavir.3KG428000 Pavir.8KG281400 Pavir.3KG174800 Pavir.1NG541400 Pavir.7KG036100 Pavir.2NG406800 Pavir.5NG436000 Pavir.8KG343800 Pavir.1KG115000 Pavir.8KG061500 Pavir.3KG279400 Pavir.8NG216400 Pavir.8KG121900 Pavir.7KG313100 Pavir.4KG079300 Pavir.3NG156100 Pavir.5NG274100 Pavir.5KG081600 Pavir.9NG477000 Pavir.9NG566500 Pavir.2KG384600 Pavir.2NG319800 Pavir.3KG199400 Pavir.1KG466400
Pavir.2NG034700 Pavir.3KG329600 Pavir.5KG150000 Pavir.7NG243200 Pavir.5KG216700 Pavir.7NG190900 Pavir.J755800 Pavir.2KG541700 Pavir.1KG416000 Pavir.5NG202500 Pavir.5KG273400 Pavir.5NG357900 Pavir.7KG307200 Pavir.J548600 Pavir.2NG324100 Pavir.9KG369600 Pavir.2NG480700 Pavir.7KG317100 Pavir.1NG283300 Pavir.J780700 Pavir.8KG053100 Pavir.2KG437000 Pavir.4KG382500 Pavir.5KG412100 Pavir.7KG179000
Pavir.3NG228700 Pavir.9NG523200 Pavir.2KG259200 Pavir.6NG231200 Pavir.J216600 Pavir.4KG021700 Pavir.9NG051500 Pavir.2NG551200 Pavir.5NG265500 Pavir.2NG584900 Pavir.J031600 Pavir.5NG079500 Pavir.9KG387700 Pavir.5KG276600 Pavir.1KG483000 Pavir.7NG404600 Pavir.3KG545000 Pavir.3KG039900 Pavir.8NG062700 Pavir.4KG257500 Pavir.3KG250800 Pavir.7NG130200 Pavir.4NG331800 Pavir.4KG279200 Pavir.5KG683900
Pavir.5NG053500 Pavir.7NG425300 Pavir.9KG348000 Pavir.6NG148200 Pavir.8NG324200 Pavir.8NG043400 Pavir.3KG021800 Pavir.9NG320400 Pavir.5NG048800 Pavir.3NG110300 Pavir.4KG171600 Pavir.9NG013800 Pavir.5KG706500 Pavir.8KG116200 Pavir.9NG056300 Pavir.J059700 Pavir.5KG593800 Pavir.7NG367900 Pavir.J236700 Pavir.3KG460000 Pavir.7KG070100 Pavir.9KG016300 Pavir.8NG216700 Pavir.1NG131500 Pavir.J558200
Pavir.8KG006700 Pavir.3NG155800 Pavir.2KG333500 Pavir.6KG054800 Pavir.4NG087100 Pavir.1NG536800 Pavir.8NG009600 Pavir.5KG124100 Pavir.9KG591100 Pavir.7KG292400 Pavir.5KG558400 Pavir.5KG538000 Pavir.8KG391700 Pavir.9NG113900 Pavir.1NG031000 Pavir.7KG326900 Pavir.5NG166300 Pavir.1NG137300 Pavir.1NG181400 Pavir.9NG796700 Pavir.1KG114300 Pavir.7NG151100 Pavir.1NG364800 Pavir.3NG278300 Pavir.5KG599700
Pavir.9KG178300 Pavir.5KG731500 Pavir.1NG285600 Pavir.9NG172200 Pavir.9KG290100 Pavir.4KG336200 Pavir.1KG297100 Pavir.5KG356700 Pavir.4NG277000 Pavir.9KG428500 Pavir.8NG008800 Pavir.7KG326600 Pavir.7NG178000 Pavir.2NG496500 Pavir.9NG846100 Pavir.5KG616000 Pavir.9KG125900 Pavir.J183200 Pavir.6KG347300 Pavir.6KG415600 Pavir.5KG475100 Pavir.6KG181100 Pavir.3NG002600 Pavir.5KG774900 Pavir.4NG258100
Pavir.5NG558100 Pavir.1KG394000 Pavir.2NG643500 Pavir.6KG030700 Pavir.5KG395400 Pavir.9NG596900 Pavir.1NG425700 Pavir.8KG285200 Pavir.9KG149300 Pavir.7KG086100 Pavir.8NG309200 Pavir.2NG488300 Pavir.J749200 Pavir.3KG408500 Pavir.7NG357100 Pavir.4NG235400 Pavir.5NG154800 Pavir.J133500 Pavir.7NG142300 Pavir.3NG073400 Pavir.9NG599900 Pavir.5NG169500 Pavir.2KG545100 Pavir.7NG418900 Pavir.2NG547700
Pavir.4KG202700 Pavir.5KG684300 Pavir.3KG301800 Pavir.2NG179900 Pavir.1NG314800 Pavir.9NG393000 Pavir.J385300 Pavir.1NG121600 Pavir.4KG343400 Pavir.2KG463400 Pavir.J610900 Pavir.5KG035000 Pavir.9NG637300 Pavir.1KG053800 Pavir.3KG294800 Pavir.4NG055100 Pavir.1NG124200 Pavir.6KG016500 Pavir.9KG398900 Pavir.1NG030900 Pavir.5NG115100 Pavir.5NG562200 Pavir.J783000 Pavir.7NG181600 Pavir.1KG111800
Pavir.5KG457600 Pavir.1KG415600 Pavir.2KG400700 Pavir.9NG804100 Pavir.3KG495900 Pavir.2KG366000 Pavir.1NG227800 Pavir.5NG339200 Pavir.2NG470500 Pavir.9KG652200 Pavir.3KG005700 Pavir.1NG560300 Pavir.7NG323800 Pavir.1NG404900 Pavir.J401300 Pavir.1NG419800 Pavir.5NG526500 Pavir.7KG235200 Pavir.3KG096100 Pavir.3KG067500 Pavir.5NG538900 Pavir.5NG615300 Pavir.5NG479100 Pavir.3KG362200 Pavir.7NG110100
Pavir.9NG538200 Pavir.8KG314900 Pavir.5KG644500 Pavir.3KG553400 Pavir.2NG268600 Pavir.6KG051600 Pavir.2NG163400 Pavir.J218400 Pavir.7KG201400 Pavir.1NG267900 Pavir.3KG483100 Pavir.5NG478900 Pavir.J317100 Pavir.1NG409100 Pavir.6KG298000 Pavir.2KG286800 Pavir.3NG289400 Pavir.5KG009500 Pavir.7NG333000 Pavir.1NG278200 Pavir.4NG002500 Pavir.4KG172100 Pavir.1KG129700 Pavir.9KG016200 Pavir.1KG537800
Pavir.1KG203400 Pavir.1KG546500 Pavir.9NG634300 Pavir.3NG061500 Pavir.8KG353100 Pavir.9NG550200 Pavir.9NG791100 Pavir.5KG675000 Pavir.5NG355900 Pavir.3KG116800 Pavir.4KG218300 Pavir.7KG322100 Pavir.J487800 Pavir.5KG387000 Pavir.2KG360000 Pavir.5KG343400 Pavir.9NG083500 Pavir.9KG474700 Pavir.5KG538700 Pavir.8NG297500 Pavir.5NG348000 Pavir.1NG459800 Pavir.1KG363200 Pavir.7NG120500 Pavir.7NG053200
Pavir.8NG256500 Pavir.7NG330400 Pavir.2KG379500 Pavir.9KG327300 Pavir.7KG344500 Pavir.9NG260500 Pavir.8KG205800 Pavir.9NG053300 Pavir.7KG257700 Pavir.8NG012600 Pavir.5KG630900 Pavir.2NG232500 Pavir.1NG045300 Pavir.4KG107900 Pavir.9KG135300 Pavir.2KG450900 Pavir.J581300 Pavir.5KG344800 Pavir.8NG203800 Pavir.5KG120000 Pavir.J450800 Pavir.5NG454700 Pavir.7NG038100 Pavir.8KG023100 Pavir.4KG059300
Pavir.6KG008900 Pavir.9NG125200 Pavir.3KG045800 Pavir.5NG095500 Pavir.4NG110400 Pavir.9NG094600 Pavir.4KG338800 Pavir.9NG278100 Pavir.6KG160400 Pavir.9NG170200 Pavir.1KG217800 Pavir.9NG183900 Pavir.9KG547300 Pavir.8NG178900 Pavir.1KG547000 Pavir.8KG137000 Pavir.5KG385400 Pavir.9NG675600 Pavir.3KG383400 Pavir.8KG369300 Pavir.1KG558100 Pavir.J137800 Pavir.9KG538700 Pavir.9KG311900 Pavir.6NG116200
Pavir.5NG032200 Pavir.5KG141700 Pavir.5KG071300 Pavir.3KG001800 Pavir.J686400 Pavir.9NG200200 Pavir.J514200 Pavir.3KG051100 Pavir.5NG049100 Pavir.5KG373300 Pavir.5KG430900 Pavir.2NG405600 Pavir.6KG133000 Pavir.8KG317800 Pavir.4NG037500 Pavir.7NG190600 Pavir.9KG338700 Pavir.9NG539500 Pavir.9KG313200 Pavir.7NG053600 Pavir.5NG067700 Pavir.6KG313200 Pavir.3KG476600 Pavir.5NG214600 Pavir.J272600
Pavir.8NG238000 Pavir.9KG081400 Pavir.9KG316600 Pavir.J164200 Pavir.3NG246000 Pavir.5NG117100 Pavir.5KG503100 Pavir.8KG366900 Pavir.1NG066500 Pavir.J379900 Pavir.J427600 Pavir.3NG120100 Pavir.1KG395400 Pavir.9NG295000 Pavir.9NG569400 Pavir.1NG557600 Pavir.9KG526000 Pavir.5KG598200 Pavir.2KG351200 Pavir.2KG207900 Pavir.1KG220400 Pavir.1KG199200 Pavir.1NG449100 Pavir.2KG486800 Pavir.3KG047500
Pavir.8KG079100 Pavir.7KG417700 Pavir.5NG393900 Pavir.6KG001100 Pavir.J330400 Pavir.7KG388200 Pavir.2NG380300 Pavir.3KG547600 Pavir.9KG220800 Pavir.9NG622600 Pavir.2KG085500 Pavir.5NG086300 Pavir.9NG816100 Pavir.2NG323900 Pavir.2NG642200 Pavir.3KG071200 Pavir.9NG025700 Pavir.J434500 Pavir.9NG028100 Pavir.2KG386600 Pavir.1NG114600 Pavir.9KG488800 Pavir.6NG047100 Pavir.5NG007800 Pavir.7KG362700
Pavir.2NG030600 Pavir.3NG110200 Pavir.6NG122400 Pavir.9KG601600 Pavir.8KG279900 Pavir.3KG251300 Pavir.4KG074400 Pavir.2NG074000 Pavir.7NG114400 Pavir.6NG183600 Pavir.2KG011900 Pavir.5KG038800 Pavir.9KG439300 Pavir.J266000 Pavir.9NG475700 Pavir.4KG355200 Pavir.5NG159500 Pavir.9KG556400 Pavir.2KG127800 Pavir.J700600 Pavir.4NG317900 Pavir.2NG391800 Pavir.1NG252400 Pavir.4NG165500 Pavir.4NG251900
Pavir.1KG430500 Pavir.1KG544100 Pavir.9KG349700 Pavir.9KG260900 Pavir.9NG406800 Pavir.5KG141600 Pavir.4KG232100 Pavir.9NG388600 Pavir.2KG443000 Pavir.1NG057100 Pavir.3NG128800 Pavir.2KG516200 Pavir.9KG305800 Pavir.1KG088800 Pavir.3KG352400 Pavir.9NG381000 Pavir.8NG270100 Pavir.J225500 Pavir.4NG205900 Pavir.8KG027600 Pavir.7KG421700 Pavir.9KG599200 Pavir.7NG272500 Pavir.7NG226600 Pavir.4KG317600
Pavir.1NG376200 Pavir.6KG156200 Pavir.J616700 Pavir.9NG256100 Pavir.5NG637700 Pavir.6NG303800 Pavir.5NG484000 Pavir.6NG279600 Pavir.7NG230800 Pavir.7KG244400 Pavir.5NG040200 Pavir.2KG383100 Pavir.J356500 Pavir.1KG472700 Pavir.9KG173400 Pavir.7KG416900 Pavir.4NG192500 Pavir.5NG623900 Pavir.6KG371700 Pavir.6NG098700 Pavir.5NG049600 Pavir.9NG826000 Pavir.4KG305000 Pavir.5KG652000 Pavir.2NG102900
Pavir.6KG332200 Pavir.3KG549500 Pavir.4NG297900 Pavir.6KG121000 Pavir.5KG745500 Pavir.5NG010900 Pavir.9NG461400 Pavir.9NG264700 Pavir.8NG232500 Pavir.6KG007700 Pavir.1NG520800 Pavir.2NG556100 Pavir.4KG085900 Pavir.2KG523900 Pavir.3KG389500 Pavir.8KG025800 Pavir.2NG221700 Pavir.9NG185300 Pavir.6NG233200 Pavir.8KG399100 Pavir.4KG023200 Pavir.1KG091600 Pavir.3KG211200 Pavir.8KG274500 Pavir.J679400
Pavir.1KG050300 Pavir.5KG304100 Pavir.3KG026300 Pavir.9KG285000 Pavir.7NG065700 Pavir.9KG499200 Pavir.8NG106100 Pavir.4KG252900 Pavir.5NG120300 Pavir.9NG139300 Pavir.2NG264200 Pavir.J606100 Pavir.5KG446300 Pavir.1NG204400 Pavir.7KG036200 Pavir.7KG284100 Pavir.4KG193600 Pavir.5KG570700 Pavir.7NG282800 Pavir.3KG573300 Pavir.6KG353100 Pavir.1NG387000 Pavir.8KG064600 Pavir.1NG032400 Pavir.5NG092900
Pavir.5NG200700 Pavir.5KG051500 Pavir.5KG467200 Pavir.9KG249600 Pavir.7KG319800 Pavir.J515700 Pavir.1KG547800 Pavir.7NG348500 Pavir.4KG214100 Pavir.2KG559200 Pavir.J023400 Pavir.8NG144800 Pavir.J014900 Pavir.2NG149700 Pavir.5NG256300 Pavir.5NG227100 Pavir.6NG070500 Pavir.7KG369600 Pavir.J715500 Pavir.5KG461900 Pavir.J757900 Pavir.9NG648000 Pavir.J239800 Pavir.6KG038700 Pavir.8KG154000
Pavir.2KG154800 Pavir.2KG061200 Pavir.9KG549800 Pavir.J338200 Pavir.2KG135700 Pavir.9NG740400 Pavir.4KG054100 Pavir.9KG432400 Pavir.7KG095000 Pavir.2NG516500 Pavir.J716700 Pavir.1KG523700 Pavir.7KG162500 Pavir.1NG487100 Pavir.7NG126800 Pavir.4KG032400 Pavir.2NG324400 Pavir.4NG287100 Pavir.2KG310400 Pavir.5NG339900 Pavir.9KG504300 Pavir.4NG300500 Pavir.9NG254900 Pavir.9NG064600 Pavir.J160800
Pavir.7KG110500 Pavir.9NG852700 Pavir.1KG493300 Pavir.1NG101700 Pavir.6NG355300 Pavir.1NG303300 Pavir.3NG183800 Pavir.5KG031600 Pavir.J207600 Pavir.5NG079400 Pavir.9KG649100 Pavir.6KG346000 Pavir.5NG547700 Pavir.1KG382400 Pavir.J146500 Pavir.5NG364600 Pavir.3KG194300 Pavir.8NG167200 Pavir.2NG374400 Pavir.5NG153700 Pavir.4NG135500 Pavir.1NG140900 Pavir.4KG213800 Pavir.1NG554800 Pavir.9NG405400
Pavir.9KG503500 Pavir.4NG031600 Pavir.2NG244800 Pavir.8KG060000 Pavir.1KG247700 Pavir.7KG045300 Pavir.5NG030600 Pavir.1NG287400 Pavir.7KG262700 Pavir.8NG019900 Pavir.5NG332200 Pavir.3KG559700 Pavir.2NG483900 Pavir.J765900 Pavir.3KG157900 Pavir.3NG047400 Pavir.1NG426400 Pavir.5KG197300 Pavir.4KG030500 Pavir.9KG498900 Pavir.1KG199700 Pavir.7NG341500 Pavir.3KG241600 Pavir.2KG352200 Pavir.3KG115900
Pavir.5KG289800 Pavir.1NG195700 Pavir.2NG511400 Pavir.7NG208300 Pavir.5KG736600 Pavir.5NG308500 Pavir.7NG345700 Pavir.7KG116700 Pavir.1NG456100 Pavir.7KG200900 Pavir.2NG011500 Pavir.6NG090000 Pavir.9NG185400 Pavir.7KG315000 Pavir.2NG553300 Pavir.1KG556800 Pavir.2NG051700 Pavir.5NG212900 Pavir.6NG009100 Pavir.9KG323300 Pavir.7KG061600 Pavir.3KG424600 Pavir.5KG708600 Pavir.3NG052600 Pavir.7NG425200
Pavir.4KG409400 Pavir.4KG264200 Pavir.7KG076600 Pavir.3NG006500 Pavir.1KG478200 Pavir.2KG103000 Pavir.1KG033600 Pavir.5NG250300 Pavir.6NG309500 Pavir.4KG144100 Pavir.1NG127100 Pavir.2NG600600 Pavir.6NG252500 Pavir.3NG222200 Pavir.5KG206300 Pavir.9NG353200 Pavir.3KG134300 Pavir.5NG184900 Pavir.6NG161500 Pavir.5NG022700 Pavir.9KG393400 Pavir.6NG116600 Pavir.4NG228400 Pavir.8KG321800 Pavir.9KG432300
Pavir.1KG218600 Pavir.7NG413800 Pavir.8KG057600 Pavir.8NG212600 Pavir.7KG373300 Pavir.9KG314800 Pavir.1KG557600 Pavir.3KG322800 Pavir.9KG161500 Pavir.6KG143300 Pavir.5KG677000 Pavir.9NG112200 Pavir.5KG075600 Pavir.9NG106100 Pavir.9NG287000 Pavir.6NG062200 Pavir.9KG521000 Pavir.2NG390700 Pavir.2KG580400 Pavir.8NG053200 Pavir.7NG136300 Pavir.J175700 Pavir.8KG126800 Pavir.4KG280100 Pavir.6NG317000
Pavir.3KG530900 Pavir.6NG243300 Pavir.8NG096700 Pavir.3NG288600 Pavir.7NG200700 Pavir.5KG518400 Pavir.7KG261300 Pavir.2KG450300 Pavir.7KG165400 Pavir.J640300 Pavir.1KG300100 Pavir.7NG274100 Pavir.9NG128400 Pavir.5NG314100 Pavir.6NG124600 Pavir.5KG570600 Pavir.5NG434000 Pavir.6KG409500 Pavir.2KG055500 Pavir.1NG401000 Pavir.3KG101200 Pavir.9NG766500 Pavir.6KG104000 Pavir.1NG124800 Pavir.3KG445300
Pavir.J038100 Pavir.J118700 Pavir.5KG692300 Pavir.1KG192700 Pavir.1KG197200 Pavir.2KG241800 Pavir.7KG048400 Pavir.7NG288800 Pavir.7NG442700 Pavir.5NG237000 Pavir.1NG522100 Pavir.3KG549100 Pavir.4NG049100 Pavir.5KG356000 Pavir.3KG285700 Pavir.6NG327100 Pavir.8KG124800 Pavir.8NG215600 Pavir.2KG275300 Pavir.8NG355100 Pavir.8KG208900 Pavir.3KG050500 Pavir.3NG252300 Pavir.7KG412300 Pavir.9KG164400
Pavir.6NG049100 Pavir.9NG146100 Pavir.9NG160700 Pavir.9NG237000 Pavir.J070600 Pavir.1NG526700 Pavir.J181800 Pavir.4KG036900 Pavir.9KG391000 Pavir.2NG352400 Pavir.4KG228500 Pavir.3KG543900 Pavir.8KG128800 Pavir.9KG383000 Pavir.6KG255800 Pavir.J045700 Pavir.2KG117900 Pavir.6KG030600 Pavir.9NG354000 Pavir.9KG115900 Pavir.J478700 Pavir.3KG172300 Pavir.9KG234000 Pavir.1KG541300 Pavir.5KG128400
Pavir.1KG027800 Pavir.4KG098700 Pavir.J155300 Pavir.9KG456800 Pavir.9NG464400 Pavir.3NG107300 Pavir.J287700 Pavir.2NG284100 Pavir.1NG536700 Pavir.J468200 Pavir.5KG553500 Pavir.7KG428100 Pavir.2KG456500 Pavir.9NG843200 Pavir.2NG246900 Pavir.6KG179600 Pavir.8NG064400 Pavir.6NG117200 Pavir.3KG019700 Pavir.8NG267700 Pavir.4KG344100 Pavir.7NG224800 Pavir.8KG356900 Pavir.3NG010900 Pavir.5KG342500
Pavir.J660600 Pavir.9NG181500 Pavir.5KG097600 Pavir.4KG375800 Pavir.9NG013400 Pavir.5KG183300 Pavir.5KG534700 Pavir.9KG290600 Pavir.7KG350200 Pavir.2NG633700 Pavir.4KG096500 Pavir.7KG204400 Pavir.5KG272800 Pavir.8KG227700 Pavir.6KG326600 Pavir.6NG370400 Pavir.3NG052700 Pavir.4KG081800 Pavir.5KG629000 Pavir.8KG078700 Pavir.4KG364600 Pavir.1NG472800 Pavir.1KG163300 Pavir.7NG219100 Pavir.6NG322200
Pavir.2NG093800 Pavir.J024200 Pavir.9KG175000 Pavir.5KG757200 Pavir.5KG467900 Pavir.2KG316100 Pavir.J133200 Pavir.9NG383800 Pavir.9NG768200 Pavir.3NG093000 Pavir.1NG491500 Pavir.5KG260000 Pavir.3NG226600 Pavir.1NG329100 Pavir.J127200 Pavir.9NG043000 Pavir.7NG381800 Pavir.2NG298200 Pavir.6KG037600 Pavir.2KG312000 Pavir.3NG002000 Pavir.J685000 Pavir.9NG128000 Pavir.5KG287000 Pavir.8KG075900
Pavir.1KG230500 Pavir.5NG421200 Pavir.J531300 Pavir.9NG607200 Pavir.6NG263100 Pavir.1KG485500 Pavir.1KG332900 Pavir.5NG644200 Pavir.7KG174500 Pavir.9KG456000 Pavir.1KG292800 Pavir.9KG082900 Pavir.3KG373200 Pavir.4NG076600 Pavir.7NG425700 Pavir.J469800 Pavir.9KG146200 Pavir.5NG298600 Pavir.1KG329600 Pavir.J789400 Pavir.J098300 Pavir.3KG434600 Pavir.1NG097700 Pavir.1NG231600 Pavir.J789800
Pavir.3KG001200 Pavir.5NG475800 Pavir.9NG455500 Pavir.9KG184600 Pavir.5KG515000 Pavir.9NG091500 Pavir.1NG542500 Pavir.6NG233800 Pavir.2NG175000 Pavir.6NG281000 Pavir.1KG326700 Pavir.9NG349600 Pavir.J199600 Pavir.3KG351100 Pavir.3KG288600 Pavir.3KG464800 Pavir.5KG565800 Pavir.4NG034800 Pavir.6KG413200 Pavir.9NG340100 Pavir.9NG301100 Pavir.2KG427100 Pavir.2KG133800 Pavir.6NG329900 Pavir.1KG305400
Pavir.1KG281200 Pavir.6NG238300 Pavir.1KG146800 Pavir.8NG204300 Pavir.1NG330700 Pavir.2KG185100 Pavir.5KG038900 Pavir.5KG396700 Pavir.9KG366100 Pavir.7KG146000 Pavir.5KG629200 Pavir.2NG464300 Pavir.1KG380500 Pavir.J084100 Pavir.2NG112400 Pavir.J703700 Pavir.9KG102400 Pavir.7NG090700 Pavir.5KG244600 Pavir.2NG596600 Pavir.5NG406000 Pavir.8KG102100 Pavir.9NG630200 Pavir.7KG173900 Pavir.2KG052700
Pavir.4KG081400 Pavir.2KG549400 Pavir.9KG311300 Pavir.2KG246200 Pavir.1NG416600 Pavir.J766700 Pavir.J738800 Pavir.2NG644500 Pavir.1NG033900 Pavir.6NG119700 Pavir.4KG092100 Pavir.J546400 Pavir.7KG201000 Pavir.J127300 Pavir.9KG143000 Pavir.9NG346400 Pavir.5NG154100 Pavir.8NG264700 Pavir.9NG084800 Pavir.J645200 Pavir.3NG241500 Pavir.4KG044800 Pavir.5KG387200 Pavir.5KG686900 Pavir.8KG092400
Pavir.1NG305000 Pavir.5NG149300 Pavir.8KG191600 Pavir.9NG085900 Pavir.1NG059400 Pavir.3KG534600 Pavir.1KG419300 Pavir.8KG341200 Pavir.4NG197800 Pavir.9NG733800 Pavir.9KG159600 Pavir.5KG052800 Pavir.9KG407000 Pavir.7NG256200 Pavir.6NG143600 Pavir.9NG808700 Pavir.9NG470200 Pavir.5KG702800 Pavir.9KG138600 Pavir.2NG336800 Pavir.9NG176700 Pavir.1NG223200 Pavir.3KG441500 Pavir.5NG108700 Pavir.2KG559800
Pavir.3KG538700 Pavir.1NG252500 Pavir.1NG040500 Pavir.1NG076400 Pavir.5NG223700 Pavir.8KG005800 Pavir.7KG204500 Pavir.1NG542600 Pavir.5KG551100 Pavir.9KG088300 Pavir.4KG253100 Pavir.1KG372400 Pavir.9NG846200 Pavir.9KG588800 Pavir.5KG341900 Pavir.1NG388600 Pavir.3KG419700 Pavir.7NG441800 Pavir.2KG073600 Pavir.9KG343500 Pavir.9NG213200 Pavir.7NG363900 Pavir.5KG350700 Pavir.8KG211000 Pavir.9NG277500
Pavir.J424900 Pavir.5KG641300 Pavir.9KG651100 Pavir.9KG048600 Pavir.5NG540600 Pavir.3KG425600 Pavir.5NG319800 Pavir.5KG345600 Pavir.5KG307200 Pavir.1KG042300 Pavir.8NG030300 Pavir.4NG252300 Pavir.3KG093400 Pavir.1KG347300 Pavir.9NG402400 Pavir.2KG500700 Pavir.J338600 Pavir.5NG291600 Pavir.6KG272500 Pavir.9KG515400 Pavir.4KG044000 Pavir.5NG483400 Pavir.6KG024700 Pavir.1KG182500 Pavir.5NG112100
Pavir.1KG444800 Pavir.6KG001200 Pavir.3NG286700 Pavir.5KG010800 Pavir.J043100 Pavir.5KG615700 Pavir.6KG157600 Pavir.7KG327600 Pavir.5KG141500 Pavir.6NG023900 Pavir.1KG067000 Pavir.4NG108100 Pavir.4KG388400 Pavir.4NG281400 Pavir.5NG132100 Pavir.9NG514000 Pavir.4KG044200 Pavir.2KG453000 Pavir.9KG397500 Pavir.2NG066000 Pavir.J042800 Pavir.9KG196300 Pavir.5NG151400 Pavir.8KG300400 Pavir.5NG551000
Pavir.1KG510600 Pavir.8NG236600 Pavir.2KG508300 Pavir.5NG523700 Pavir.3KG533700 Pavir.9NG593400 Pavir.8KG133400 Pavir.2NG489600 Pavir.5NG465200 Pavir.9KG389100 Pavir.5KG576400 Pavir.9NG713600 Pavir.3KG448700 Pavir.6NG315100 Pavir.5NG000400 Pavir.2NG118300 Pavir.2NG214900 Pavir.9KG004600 Pavir.4NG147900 Pavir.5NG424900 Pavir.8KG179400 Pavir.2KG073800 Pavir.5NG103300 Pavir.6NG349200 Pavir.7NG003000
Pavir.2KG164200 Pavir.2KG507100 Pavir.4NG315200 Pavir.2NG463600 Pavir.J259200 Pavir.6NG033900 Pavir.6KG097500 Pavir.3NG202800 Pavir.8KG157900 Pavir.2NG342100 Pavir.1NG014300 Pavir.9KG095000 Pavir.5KG335200 Pavir.9KG572000 Pavir.1NG008600 Pavir.1KG266500 Pavir.2KG593900 Pavir.2NG499000 Pavir.J772000 Pavir.9NG490300 Pavir.6NG067600 Pavir.1NG490600 Pavir.J760600 Pavir.J093300 Pavir.2KG109200

Regulon: Pavir.J162000 targets
